Phagosome - Cydia strobilella (spruce-seed moth)
KEGG pathway cstb04145
Organism: Cydia strobilella (spruce-seed moth) (Eukaryotes > Animals > Insects > Lepidoptera)
Derived from the reference map by orthology, which does not show that the pathway is active here.
Class: Cellular Processes > Transport and catabolism

Interactions and regulation (reference wiring, genes placed by orthology)
* Key: -> activation, -| inhibition, => induced expression, =| repressed expression, --- binding, -+- dissociation, ..> indirect effect, -/- lost interaction, ... state change.
* Rab5 --- Pi3K59F
* the complex of Dhc64C/btv/sw + Rab7 --- 134751187 [TUBB]

Genes
* Pi3K59F (134748897): phosphatidylinositol 3-kinase catalytic subunit type 3 [K00914; EC 2.7.1.137]
* fab1 (134745654): putative 1-phosphatidylinositol 3-phosphate 5-kinase [K00921; EC 2.7.1.150]
* Pi3K92E (134742182): phosphatidylinositol 4,5-bisphosphate 3-kinase catalytic subunit delta isoform [K00922; EC 2.7.1.153]
* 134744726: alkaline phosphatase-like [K01077; EC 3.1.3.1]
* 134746247: membrane-bound alkaline phosphatase-like [K01077; EC 3.1.3.1]
* 134746249: alkaline phosphatase-like [K01077; EC 3.1.3.1]
* 134746414: membrane-bound alkaline phosphatase-like [K01077; EC 3.1.3.1]
* 134746416: membrane-bound alkaline phosphatase-like [K01077; EC 3.1.3.1]
* Alp12 (134747616): alkaline phosphatase [K01077; EC 3.1.3.1]
* 134743942: cathepsin B-like [K01363; EC 3.4.22.1]
* 134744061: cathepsin B-like [K01363; EC 3.4.22.1]
* 134756093: cathepsin B-like [K01363; EC 3.4.22.1]
* 134744639: procathepsin L-like [K01365; EC 3.4.22.15]
* 134744640: procathepsin L-like [K01365; EC 3.4.22.15]
* Bcp (134744846): cathepsin L-like [K01365; EC 3.4.22.15]
* CatD (134744730): lysosomal aspartic protease [K01379; EC 3.4.23.5]
* shi (134753944): dynamin isoform X1 [K01528; EC 3.6.5.5]
* VhaSFD (134746669): V-type H+-transporting ATPase subunit H [K02144]
* 134747692: V-type proton ATPase catalytic subunit A [K02145; EC 7.1.2.2]
* VhaAC39-1 (134740652): V-type H+-transporting ATPase subunit d [K02146]
* Vha55 (134750734): V-type H+-transporting ATPase subunit B [K02147]
* Vha44 (134754892): V-type H+-transporting ATPase subunit C [K02148]
* Vha26 (134755971): V-type H+-transporting ATPase subunit E [K02150]
* Vha14-1 (134743702): V-type H+-transporting ATPase subunit F [K02151]
* Vha13 (134751127): V-type H+-transporting ATPase subunit G [K02152]
* 134752312: V-type H+-transporting ATPase subunit e [K02153]
* VATPc (134741354): V-type H+-transporting ATPase 16kDa proteolipid subunit [K02155]
* Pi3K21B (134742689): phosphoinositide-3-kinase regulatory subunit alpha/beta/delta [K02649]
* VhaPPA1-1 (134743062): V-type H+-transporting ATPase 21kDa proteolipid subunit [K03661]
* VhaAC45 (134752079): V-type H+-transporting ATPase S1 subunit [K03662]
* RhoL (134754944): ras-like GTP-binding protein RhoL [K04392]
* DCTN1-p150 (134752314): dynactin 1 [K04648]
* Tsp (134749507): thrombospondin 2/3/4/5 [K04659]
* 134744027: actin-5C [K05692]
* mys (134742454): integrin beta 1 [K05719]
* 134742192: CD63 antigen-like [K06497]
* 134742197: CD63 antigen-like isoform X1 [K06497]
* 134747869: 23 kDa integral membrane protein-like [K06497]
* 134740496: lysosomal-associated membrane protein 1/2 [K06528]
* 134741825: protein transport protein SEC61 subunit gamma and related proteins [K07342]
* 134751187: tubulin beta-1 chain-like [K07375]
* Rab27 (134743328): Ras-related protein Rab-27A [K07885]
* Rab5 (134740444): Ras-related protein Rab-5B [K07888]
* Rab7 (134753977): ras-related protein rab7 [K07897; EC 3.6.5.2]
* Cnx99A (134741371): calnexin [K08054]
* Crt (134743101): calreticulin [K08057]
* Vps15 (134750858): phosphoinositide 3-kinase regulatory subunit 4 [K08333; EC 2.7.11.1]
* Atg6 (134751851): beclin [K08334]
* Atg12 (134743933): ubiquitin-like protein ATG12 [K08336]
* Atg7 (134748807): ubiquitin-like modifier-activating enzyme ATG7 [K08337]
* Atg5 (134754000): autophagy-related protein 5 [K08339]
* Atg8 (134745509): GABA(A) receptor-associated protein [K08341]
* Atg3 (134740804): ubiquitin-like-conjugating enzyme ATG3 [K08343]
* Syx7 (134753700): syntaxin 7 [K08488]
* Syx18 (134748915): syntaxin 18 [K08492]
* Sec22 (134755128): vesicle transport protein SEC22 [K08517]
* Sec61beta (134741151): protein transport protein SEC61 subunit beta [K09481]
* Dhc64C (134749030): dynein cytoplasmic 1 heavy chain [K10413]
* btv (134741558): dynein cytoplasmic 2 heavy chain [K10414]
* sw (134743507): dynein cytoplasmic 1 intermediate chain [K10415]
* 134741813: dynein cytoplasmic 2 light intermediate chain [K10417]
* 134749955: dynein light chain LC8-type [K10418]
* 134750868: dynein light chain roadblock-type 2-like [K10419]
* 134751131: dynein light chain roadblock-type 2-like [K10419]
* 134740767: dynein light chain Tctex-type 1-like [K10420]
* Dlc90F (134746524): dynein light chain Tctex-type 1 [K10420]
* DCTN2-p50 (134746237): dynactin 2 [K10424]
* DCTN4-p62 (134743442): dynactin 4 [K10426]
* DCTN5-p25 (134745752): dynactin 5 [K10427]
* DCTN6-p27 (134743786): dynactin 6 [K10428]
* 134755930: microtubule-associated protein 1 light chain [K10435]
* Sec61alpha (134743095): protein transport protein SEC61 subunit alpha [K10956]
* Apn1 (134743707): membrane alanyl aminopeptidase-like [K11140; EC 3.4.11.2]
* Apn4 (134743708): membrane alanyl aminopeptidase-like [K11140; EC 3.4.11.2]
* 134743710: membrane alanyl aminopeptidase-like [K11140; EC 3.4.11.2]
* 134743796: aminopeptidase N-like [K11140; EC 3.4.11.2]
* Apn2 (134743797): aminopeptidase N-like [K11140; EC 3.4.11.2]
* 134743799: aminopeptidase N-like [K11140; EC 3.4.11.2]
* 134750476: aminopeptidase N-like isoform X1 [K11140; EC 3.4.11.2]
* Hrs (134744070): hepatocyte growth factor-regulated tyrosine kinase substrate [K12182]
* 134742438: nitric oxide synthase-like protein [K13240; EC 1.14.13.39]
* 134742442: nitric oxide synthase-like [K13240; EC 1.14.13.39]
* SCRB4 (134746185): protein peste [K13885]
* 134753510: scavenger receptor class B member 1-like [K13885]
* dsb (134753546): scavenger receptor class B member 1 [K13885]
* 134755353: scavenger receptor class B member 1-like [K13885]
* Llp1 (134751894): lysozyme [K13915; EC 3.2.1.17]
* 134755093: lysozyme-like [K13915; EC 3.2.1.17]
* Arp1 (134752006): centractin [K16575]
* Arp10 (134746296): actin-related protein 10 [K16576]
* Atg16 (134750903): autophagy-related protein 16-1 [K17890]
* Rabex-5 (134742271): Rab5 GDP/GTP exchange factor [K20131]
* 134755638: oxysterol-binding protein-related protein 1/2 [K20174]
* Vps11 (134746845): vacuolar protein sorting-associated protein 11 [K20179]
* Vps16A (134750698): vacuolar protein sorting-associated protein 16 [K20180]
* dor (134744384): vacuolar protein sorting-associated protein 18 [K20181]
* car (134750074): vacuolar protein sorting-associated protein 33A [K20182]
* Vps39 (134747845): Vam6/Vps39-like protein vacuolar protein sorting-associated protein 39 [K20183]
* lt (134744014): vacuolar protein sorting-associated protein 41 [K20184]
* Mon1 (134755189): vacuolar fusion protein MON1 [K20195]
* Uvrag (134751869): UV radiation resistance-associated gene protein [K21249]
* Ccz1 (134746131): vacuolar fusion protein CCZ1, animal type [K27045]
* Gapvd1 (134755223): GTPase-activating protein and VPS9 domain-containing protein 1 [K27566]
